Pyridoxine 5'-phosphate biosynthesis in Platysternon megacephalum

Class: Cofactor biosynthesis. Proteins placed by automatic annotation (unreviewed entries).

Sub-pathway: pyridoxine 5'-phosphate from D-erythrose 4-phosphate
Step 3 of 5: phosphoserine transaminase (EC 2.6.1.52). Genes: DR999_PMT00872 (A0A4D9F881)
  O-phospho-L-serine + 2-oxoglutarate = 3-phosphooxypyruvate + L-glutamate [RHEA:14329]
Step 3 of 5: phosphoserine transaminase (EC 2.6.1.52). Genes: DR999_PMT23592 (A0A4D9DBN0)
  O-phospho-L-serine + 2-oxoglutarate = 3-phosphooxypyruvate + L-glutamate [RHEA:14329]
  4-(phosphooxy)-L-threonine + 2-oxoglutarate = (R)-3-hydroxy-2-oxo-4-phosphooxybutanoate + L-glutamate [RHEA:16573]
